A KEGG organism pathway
Organism: Apis mellifera (honey bee) (Eukaryotes > Animals > Insects > Hymenoptera)
Genes are placed on KEGG's reference pathway by orthology. The organism may not use every step.

Reaction sequence 1 (genes listed for only part of it)
1) Heparan sulfate <=> (GlcA)2 (GlcN)1 (GlcNAc)1 (LIdoA)1 (S)4. Heparan sulfate + H2O <=> Heparan sulfate + G13034 (R07811, EC 3.2.1.166). Catalysed by heparanase: 725623.
2) (GlcA)2 (GlcN)1 (GlcNAc)1 (LIdoA)1 (S)4 => (GlcA)2 (GlcN)1 (GlcNAc)1 (LIdoA)1 (S)3. G13034 + H2O <=> G13035 + Sulfate (R07812, EC 3.1.6.13). Catalysed by iduronate 2-sulfatase: Ids (724550).
3) (GlcA)2 (GlcN)1 (GlcNAc)1 (LIdoA)1 (S)3 => (GlcA)2 (GlcN)1 (GlcNAc)1 (S)3. Reaction R07813. No gene is listed for this step.
4) (GlcA)2 (GlcN)1 (GlcNAc)1 (S)3 => (GlcA)2 (GlcN)1 (GlcNAc)1 (S)2. G13036 + H2O <=> G13037 + Sulfate (R07814, EC 3.10.1.1). Catalysed by N-sulfoglucosamine sulfohydrolase: Sgsh (550884).
5) (GlcA)2 (GlcN)1 (GlcNAc)1 (S)2 => (GlcA)2 (GlcNAc)2 (S)2. Acetyl-CoA + G13037 <=> CoA + G13038 (R07815, EC 2.3.1.78). Catalysed by heparan-alpha-glucosaminide N-acetyltransferase: 413119, 551314.
6) (GlcA)2 (GlcNAc)2 (S)2 => (GlcA)2 (GlcNAc)1 (S)2. G13038 + H2O <=> G13039 + N-Acetyl-D-glucosamine (R07816, EC 3.2.1.50). Catalysed by alpha-N-acetylglucosaminidase: Naglu (551437).
7) (GlcA)2 (GlcNAc)1 (S)2 => (GlcA)2 (GlcNAc)1 (S)1. Reaction R07817. No gene is listed for this step.
8) (GlcA)2 (GlcNAc)1 (S)1 => (GlcA)1 (GlcNAc)1 (S)1. G13040 + H2O <=> G09660 + D-Glucuronate (R07818, EC 3.2.1.31). Catalysed by beta-glucuronidase: 409814.
9) (GlcA)1 (GlcNAc)1 (S)1 => (GlcA)1 (GlcNAc)1. G09660 + H2O <=> G02632 + Sulfate (R07819, EC 3.1.6.14). Catalysed by N-acetylglucosamine-6-sulfatase: 550869.

Reaction sequence 2 (genes listed for only part of it)
1) Keratan sulfate => (Gal)2 (GlcNAc)2 (S)3. Reaction R07805. No gene is listed for this step.
2) (Gal)2 (GlcNAc)2 (S)3 => (Gal)2 (GlcNAc)2 (S)2. Reaction R07806. No gene is listed for this step.
3) (Gal)2 (GlcNAc)2 (S)2 => (Gal)1 (GlcNAc)2 (S)2. G01977 + H2O <=> G13073 + D-Galactose (R07807, EC 3.2.1.23). Catalysed by beta-galactosidase: 725756.
4) (Gal)1 (GlcNAc)2 (S)2 => (Gal)1 (GlcNAc)2 (S)1. G13073 + H2O <=> G13074 + Sulfate (R07808, EC 3.1.6.14). Catalysed by N-acetylglucosamine-6-sulfatase: 550869.
5) (Gal)1 (GlcNAc)2 (S)1 => (Gal)1 (GlcNAc)1 (S)1. G13074 + H2O <=> G01391 + N-Acetyl-D-glucosamine (R07809, EC 3.2.1.52). Catalysed by hexosaminidase: 726818, Hexo1 (725178).
Alternative to steps 4-5: (Gal)1 (GlcNAc)2 (S)2 => (Gal)1 (GlcNAc)1 (S)1. G13073 + H2O <=> G01391 + N-Acetyl-D-glucosamine 6-sulfate (R07810, EC 3.2.1.52). Catalysed by hexosaminidase: 726818, Hexo1.

Reaction sequence 3 (genes listed for only part of it)
1) Dermatan sulfate => (GalNAc)2 (GlcA)1 (LIdoA)1 (S)3. Reaction R07820. No gene is listed for this step.
2) (GalNAc)2 (GlcA)1 (LIdoA)1 (S)3 => (GalNAc)2 (GlcA)1 (LIdoA)1 (S)2. G13041 + H2O <=> G13042 + Sulfate (R07821, EC 3.1.6.13). Catalysed by iduronate 2-sulfatase: Ids.
3) (GalNAc)2 (GlcA)1 (LIdoA)1 (S)2 => (GalNAc)2 (GlcA)1 (S)2. Reaction R07822. No gene is listed for this step.
4) (GalNAc)2 (GlcA)1 (S)2 => (GalNAc)2 (GlcA)1 (S)1. G12336 + H2O <=> G13043 + Sulfate (R07823, EC 3.1.6.12). Catalysed by arylsulfatase B: 412829, 551758, 411657, 552073.
5) (GalNAc)2 (GlcA)1 (S)1 => DWA-2. G13043 + H2O <=> DWA-2 + N-Acetylgalactosamine (R07824, EC 3.2.1.35). Catalysed by hyaluronoglucosaminidase: 406146.

Further reactions
(GalNAc)2 (GlcA)1 (S)2 => DWA-2. G12336 + H2O <=> DWA-2 + N-Acetylgalactosamine 4-sulfate (R07825, EC 3.2.1.35). Catalysed by hyaluronoglucosaminidase: 406146.
Hyaluronic acid => (GlcA)2 (GlcNAc)2. Hyaluronic acid + H2O <=> Hyaluronic acid + G00526 (R10905, EC 3.2.1.35). Catalysed by hyaluronoglucosaminidase: 406146.
(GlcA)2 (GlcNAc)2 => (GlcA)1 (GlcNAc)2. G00526 + H2O <=> G00711 + D-Glucuronate (R10830, EC 3.2.1.31). Catalysed by beta-glucuronidase: 409814.

The pathway described above: Glycosaminoglycan degradation - Apis mellifera (honey bee)
KEGG pathway ame00531
Class: Metabolism > Glycan biosynthesis and metabolism
